EMBL GEMs Neptunomonas qingdaonensis CGMCC 1 10971, a genome-scale metabolic model of Neptunomonas qingdaonensis CGMCC 1 10971: subsystems with one or two reactions
The model file names no subsystems; reactions are grouped by the subsystem or pathway that their identifiers have in BiGG, VMH, KEGG or MetaCyc, so a group may be only a fragment of its pathway.

Benzoate degradation
- CoA + 3-Oxoadipyl-CoA → Acetyl-CoA + Succinyl-CoA in the cytosol. 3-oxoadipyl-CoA thiolase (EC 2.3.1.174), encoded by WP_090727380.1 or WP_090730628.1.

Aminosugars metabolism
- N-Acetyl-D-glucosamine 6-phosphate ⇌ N-Acetyl-D-glucosamine 1-phosphate in the cytosol. Phosphoacetylglucosamine mutase (EC 5.4.2.3), no gene assigned.

Propanoate metabolism
- ATP + CoA + Propionate (n-C3:0) → AMP + Propanoyl-CoA + Diphosphate in the cytosol. Acetyl-CoA synthase (propionate) (EC 6.2.1.17), encoded by WP_090727425.1 or WP_090729779.1.
- CoA + NAD+ + (S)-Methylmalonate semialdehyde → CO2 + NADH + Propanoyl-CoA in the cytosol. (S)-Methylmalonate semialdehyde:NAD+ oxidoreductase (CoA-propanoylating) (EC 1.2.1.27), encoded by WP_090724920.1 or WP_090727437.1.

Thiamine metabolism
- 5-amino-1-(5-phospho-D-ribosyl)imidazole + 2 H+ → 4-Amino-5-hydroxymethyl-2-methylpyrimidine + Glycolaldehyde + Phosphate in the cytosol. 4 amino 5 hydroxymethyl 2 methylpyrimidine synthetase, no gene assigned.

Stickland Reaction
- 2-Oxoglutarate + D-Alanine ⇌ D-Glutamate + Pyruvate in the cytosol. D-alanine transaminase (EC 2.6.1.21), encoded by WP_090725166.1.

Glycerolipid metabolism
- D-Glyceraldehyde + H+ + NADPH → Glycerol + NADP+ in the cytosol. Alcohol dehydrogenase  glycerol  NADP (EC 1.1.1.72), encoded by WP_090730441.1.
- D-Glyceraldehyde + H2O + NAD+ → (R)-Glycerate + 2 H+ + NADH in the cytosol. D-Glyceraldehyde dehydrogenase (EC 1.2.1.3), encoded by WP_090727813.1.

Phenylalanine, tyrosine and tryptophan biosynthesis
- Chorismate + Ammonium → Anthranilate + H+ + H2O + Pyruvate in the cytosol. Anthranilate synthase 2 (EC 4.1.3.27), encoded by WP_090725128.1 and WP_090725130.1.

Glycine, serine and threonine metabolism
- Betaine aldehyde + H2O + NAD+ → Glycine betaine + 2 H+ + NADH in the cytosol. Betaine-aldehyde dehydrogenase (EC 1.2.1.8), encoded by WP_090726321.1.
- L-Serine → H+ + Pyruvate + Ammonia in the cytosol. SER AL (EC 4.3.1.19), encoded by WP_090730477.1.

Alternate Carbon and Nitrogen source, Amines and Polyamines Metabolism
- Betaine aldehyde + H2O + NADP+ → Glycine betaine + 2 H+ + NADPH in the cytosol. Betaine-aldehyde dehydrogenase (EC 1.2.1.8), encoded by WP_090726321.1.
- H2O + Choline sulfate → Choline + H+ + Sulfate in the cytosol. CHOLINE-SULFATASE-RXN (EC 3.1.6.6), encoded by WP_090726898.1.

Aromatic Compound degradation
- CoA + 4 H+ + O-Succinylbenzoyl-CoA ⇌ Succinyl-CoA + Benzoyl-CoA in the cytosol. Benzoylsuccinyl-CoA thiolase, no gene assigned.
- 4 H+ + Succinyl-CoA + Benzoate ⇌ Succinate + Benzoyl-CoA in the cytosol. Succinyl:benzoate CoA transferase, no gene assigned.

Aromatic Compounds Degradation, Toluene Pathway
- O2 + Catechol → 2-Hydroxymuconate semialdehyde in the cytosol. Catechol 2 3 dioxygenase (EC 1.13.11.2), encoded by WP_090727150.1.
- H2O + 2-Hydroxymuconate semialdehyde → Formate + 2 H+ + 2-Oxopent-4-enoate in the cytosol. 2 hydroxymuconic semi aldehyde (EC 3.7.1.9), encoded by WP_090730956.1.

Cellulose Metabolism
- Phosphate + Cellobiose ⇌ D-Glucose 1-phosphate + D-Glucose in the cytosol. Cellobiose phosphorylase (EC 2.4.1.20), no gene assigned.

Other Amino Acid Metabolism
- Choline + NAD+ → Betaine aldehyde + H+ + NADH in the cytosol. Choline dehydrogenase (EC 1.1.1.1), encoded by WP_090726320.1 or WP_090729953.1.

Transport, ABC system
- ATP [cytosol] + H2O [cytosol] + Choline sulfate [periplasm] → ADP [cytosol] + H+ [cytosol] + Phosphate [cytosol] + Choline sulfate [cytosol]. Choline sulfate ABC transporter, no gene assigned.

Putative Transporters
- Cyanate [extracellular space] + H+ [extracellular space] → Cyanate [cytosol] + H+ [cytosol]. Cyanate transport via proton symport, no gene assigned.

Purine metabolism
- ATP + Deoxyguanosine → ADP + DGMP + H+ in the cytosol. Deoxyguanosine kinase (EC 2.7.1.113, 2.7.1.145, 2.7.1.74), no gene assigned.

Phenylacetyl-CoA pathway
- CoA + 2 H2O + 1,2-Dihydroxy-1,2-dihydrophenylacetyl-CoA → (3S)-3-Hydroxyadipyl-CoA + Acetyl-CoA + H+ + H2 in the cytosol. 1,2-Dihydroxy-1,2-dihydrophenylacetyl-CoA Hydratase/Isomerase/Ketothiolase complex, encoded by (WP_090727363.1 and WP_090727375.1 and WP_090727380.1) or (WP_090727375.1 and WP_090727380.1 and WP_090730094.1).

Pyrimidine catabolism
- 5,6-dihydrouracil + H2O → H+ + N-Carbamoyl-beta-alanine in the cytosol. Dihydropyrimidinase (5,6-dihydrouracil) (EC 3.5.2.2), no gene assigned.
- 2 H+ + H2O + N-Carbamoyl-beta-alanine → Beta-Alanine + CO2 + Ammonium in the cytosol. B-ureidopropionase (EC 3.5.1.6), encoded by WP_090729825.1.

Riboflavin metabolism
- GTP + 3 H2O → Formate + 2 H+ + Diphosphate + 2 5 Diamino 6 hydroxy 4 5 phosphoribosylamino pyrimidine in the cytosol. GTP cyclohydrolase II, encoded by WP_090723800.1 or WP_090723818.1.
- H+ + H2O + 2 5 Diamino 6 hydroxy 4 5 phosphoribosylamino pyrimidine → 5-Amino-6-(5'-phosphoribosylamino)uracil + Ammonium in the cytosol. Diaminohydroxyphosphoribosylaminopyrimidine deaminase, encoded by WP_090723797.1.

Fructose and mannose metabolism
- D-Fructose 1-phosphate ⇌ Dihydroxyacetone phosphate + D-Glyceraldehyde in the cytosol. D Fructose 1 phosphate D glyceraldehyde 3 phosphate lyase (EC 4.1.2.13), no gene assigned.

Phosphate and sulfur
- Methanesulfonate + O2 + Flavin mononucleotide reduced → Formaldehyde + FMN + H+ + H2O + Sulfite in the cytosol. FmnRD dependent monooxygenase  methanesulfonate, no gene assigned.
- 4 H+ + 3 NADPH + Sulfite → 3 H2O + Hydrogen sulfide + 3 NADP+ in the cytosol. Sulfite reductase  NADPH2 (EC 1.8.1.2), encoded by WP_090725380.1.

Energy Metabolism
- 2 Fe3+ [extracellular space] + Ubiquinol [cytosol] → 2 Fe2+ [extracellular space] + 2 H+ [extracellular space] + Ubiquinone [cytosol]. Quinon:iron(III) oxidoreductase, no gene assigned.
- 2 Flavodoxin reduced + H+ + NADH + 2 NADP+ ⇌ 2 Flavodoxin semi oxidized + NAD+ + 2 NADPH in the cytosol. Flavodoxin : nadp reductase, no gene assigned.

Iron uptake and metabolism
- 2 Flavodoxin semi oxidized + NADPH → 2 Flavodoxin reduced + H+ + NADP+ in the cytosol. Flavodoxin reductase (NADPH), encoded by WP_090729059.1 and WP_090729191.1.

Membrane bioenergetics
- FMN + H+ + NADPH → NADP+ + Flavin mononucleotide reduced in the cytosol. FMN reductase  NADPH dependent, encoded by WP_090725387.1.

Galactose metabolism
- H2O + Tryptophanyl-beta-D-glucuronide → D-Glucuronate + H+ + L-Tryptophan in the cytosol. Beta-glucuronidase (tryptophanyl), no gene assigned.
- L-Tryptophan + UDP-D-glucuronate ⇌ UDP + Tryptophanyl-beta-D-glucuronide in the cytosol. Glucuronosyltransferase (tryptophanyl), no gene assigned.

Carbohydrates and related molecules
- 2 Glyoxylate + H+ → CO2 + 2 Hydroxy 3 oxopropanoate in the cytosol. Glyoxalate carboligase (EC 4.1.1.47), no gene assigned.
- (R)-Glycerate + NAD+ ⇌ H+ + NADH + 2 Hydroxy 3 oxopropanoate in the cytosol. 2 hydroxy 3 oxopropionate reductase  NAD (EC 1.1.1, 1.1.1.60), encoded by WP_090726078.1.

Glutathione metabolism
- 2 Reduced glutathione + Hydrogen peroxide → Oxidized glutathione + 2 H2O in the cytosol. Glutathione peridoxase (EC 1.11.1.9), encoded by WP_090724157.1.

Butanoate metabolism
- CO2 + H2O ⇌ H+ + Bicarbonate in the cytosol. HCO3 equilibration reaction (EC 4.2.1.1), encoded by WP_090723768.1 or WP_090728555.1 or WP_090729469.1 (can also be spontaneous).

Terpenoid backbone biosynthesis
- Hydroxymethylglutaryl CoA → Acetoacetate + Acetyl-CoA in the cytosol. Hydroxymethylglutaryl-CoA lyase (EC 4.1.3.4), encoded by WP_090728601.1.

Channel-type facilitator
- Potassium [cytosol] + H+ [extracellular space] → H+ [cytosol] + Potassium [extracellular space]. Potassium transport out via proton antiport, encoded by WP_090722798.1 or WP_090722800.1 or WP_090722807.1 or WP_090722812.1 or WP_090722816.1.
- Nitrite [cytosol] → Nitrite [extracellular space]. Nitrite transport, extracellular, encoded by WP_090723185.1.

Respiratory chain
- D-Lactate + Menaquinone 6 → Pyruvate + Menaquinol 6 in the cytosol. LDH D1, encoded by WP_090727520.1.

Nucleotide Metabolism
- H+ + H2O + 5-Methylcytosine ⇌ Ammonium + Thymine in the cytosol. 5-Methylcytosine aminohydrolase (EC 3.5.4.1), encoded by WP_090725229.1.

Photosynthesis
- H+ + NADPH + 0.5 O2 → H2O + NADP+ in the cytosol. Mehler reaction (EC 1.6.3.2), encoded by WP_090727092.1.

Wood Ljungadhl Pathway
- H+ + 5,10-Methylenetetrahydrofolate + 2 NADH + Ferredoxin (oxidized form 4:2) ⇌ 5-Methyltetrahydrofolate + 2 NAD+ + Ferredoxin (reduced form 4:2) in the cytosol. 5,10-methylenetetrahydrofolate reductase (Ferredoxin) Electron bifurcating, no gene assigned.

Redox Metabolism
- NADP+ + 2 Mycothiol (reduced) ⇌ H+ + NADPH + Mycothiol (oxidized - dimer) in the cytosol. MYCTR, encoded by WP_090725769.1.
- Oxidized glutathione + 2 Mycothiol (reduced) ⇌ 2 Reduced glutathione + Mycothiol (oxidized - dimer) in the cytosol. MYCTR2, encoded by WP_090725769.1.

Other
- H+ + Ammonia ⇌ Ammonium in the cytosol. Ammomnium proton dissociation, spontaneous (no gene).

Biomass and maintenance functions
- ATP + H2O → ADP + H+ + Phosphate in the cytosol. Nucleoside-triphosphatase (ATP) (EC 3.6.4.9), encoded by WP_090723996.1 or WP_090729213.1 or WP_090730593.1.
- ATP + H2O → ADP + H+ + Phosphate in the cytosol. ATP maintenance requirement (EC 3.6.1.15, 3.6.1.3, 3.6.1.5), spontaneous (no gene).

Nitrite metabolism
- Nitrate + Reduced thioredoxin → H2O + Nitrite + Oxidized thioredoxin in the cytosol. NTRARz, encoded by WP_090725429.1.

Gluconeogenesis
- H+ + Pyruvate + Lipoamide → CO2 + S-Acetyldihydrolipoamide in the cytosol. Pyruvate dehydrogenase (lipoamide) (EC 1.2.4.1), encoded by WP_090729783.1 or WP_090730564.1.
- CoA + S-Acetyldihydrolipoamide ⇌ Acetyl-CoA + Dihydrolipoamide in the cytosol. Pyruvate dehydrogenase (dihydrolipoamide) reversible (EC 2.3.1.12), encoded by WP_090730562.1.

Respiration
- ATP + Diphosphate → ADP + Inorganic triphosphate in the cytosol. Polyphosphate kinase, encoded by WP_090724166.1 or WP_090726270.1.
- ATP + Phosphate → ADP + Diphosphate in the cytosol. Polyphosphate kinase, encoded by WP_090726270.1.

Vitamin B6 metabolism
- O2 + Pyridoxine → Hydrogen peroxide + Pyridoxal in the cytosol. Pyridoxine oxidase (EC 1.4.3.5), encoded by WP_090729117.1 or WP_090729229.1.

Pyridoxine Metabolism
- 2 Hydrogen peroxide + Pyridoxamine → 2 H2O + Ammonium + 0.5 O2 + Pyridoxal in the cytosol. Pyridoxal oxidase (EC 1.4.3.5), encoded by WP_090729117.1.

Alternate Carbon source
- H2O + Raffinose → D-Fructose + Melibiose in the periplasm. Raffinose hydrolase (EC 3.2.1.26), no gene assigned.

Oxidoreduction of electron transfer metabolites
- H+ + NADPH + Succinyl-CoA ⇌ CoA + NADP+ + Succinic semialdehyde in the cytosol. Succinyl-coA reductase (NADPH) (EC 1.2.1.76), encoded by WP_090727829.1.

SUCC transport
- ATP [cytosol] + H2O [cytosol] + Succinate [extracellular space] → ADP [cytosol] + H+ [cytosol] + Phosphate [cytosol] + Succinate [cytosol]. Succinate transport via ABC system, encoded by WP_090730155.1.

Lipopolysaccharide biosynthesis
- DTDP-L-rhamnose + NADP+ ⇌ DTDP-4-dehydro-6-deoxy-L-mannose + H+ + NADPH in the cytosol. DTDP-4-dehydrorhamnose reductase (EC 1.1.1.133), encoded by WP_090730230.1.

Cofactor and Prosthetic Group Metabolism
- Hydrogen peroxide + Reduced thioredoxin → 2 H2O + Oxidized thioredoxin in the cytosol. Hydrogen peroxide reductase (thioredoxin) (EC 1.11.1.16), encoded by (WP_090725932.1 and WP_090727875.1) or (WP_090727875.1 and WP_090730399.1).

Nucleotide interconversion
- DUMP + Reduced FMN + 5,10-Methylenetetrahydrofolate → DTMP + FMN + 5,6,7,8-Tetrahydrofolate in the cytosol. TMDSf (EC 2.1.1.45), no gene assigned.

Tryptophan metabolism
- 2-Oxoglutarate + L-Tryptophan ⇌ L-Glutamate + Indolepyruvate in the cytosol. Tryptophan transaminase (EC 2.6.1.27), encoded by WP_090725999.1 or WP_090727495.1 or WP_090731035.1.

UREA CYCLE
- 2 H+ + H2O + Urea → CO2 + 2 Ammonium in the cytosol. Urease (EC 3.5.1.5), encoded by (WP_090723885.1 and WP_090723888.1 and WP_090723890.1) or (WP_090723859.1 and WP_090723885.1 and WP_090723888.1 and WP_090723890.1 and WP_090723892.1 and WP_090723896.1 and WP_090723899.1).